MapMan bin: Photosynthesis > photophosphorylation > photosystem I > assembly and maintenance > assembly factor (PYG7)
Species: Anthoceros agrestis
Database: MapMan bin assignment (PLAZA 5.0)
Identifier: 1.1.4.3.5
Parent bin: Photosynthesis > photophosphorylation > photosystem I > assembly and maintenance

Genes assigned to this bin (1):
- AagrBONN_evm.TU.Sc2ySwM_362.2277
